Fatty Acid Metabolism in Oceanisphaera psychrotolerans LAM WHM ZC
Subsystem of EMBL GEMs Oceanisphaera psychrotolerans LAM WHM ZC, a genome-scale metabolic model of Oceanisphaera psychrotolerans LAM WHM ZC. It holds 7 reactions and 5 genes.
The model file names no subsystems; reactions are grouped by the subsystem or pathway that their identifiers have in BiGG, VMH, KEGG or MetaCyc, so a group may be only a fragment of its pathway.

1. Palmitoyl CoA desaturase  n C160CoA   n C161CoA (DESAT16), EC 1.14.19.1
   H+ + NADPH + O2 + Palmitoyl-CoA (n-C16:0CoA) -> 2 H2O + Hexadecenoyl-CoA (n-C16:1CoA) + NADP+  (cytosol)
   Genes: WP_071473882.1

2. Stearoyl CoA desaturase  n C180CoA   n C181CoA (DESAT18), EC 1.14.19.1
   H+ + NADPH + O2 + Stearoyl-CoA (n-C18:0CoA) -> 2 H2O + NADP+ + Octadecenoyl-CoA (n-C18:1CoA)  (cytosol)
   Genes: WP_071473882.1

3. Fatty acid oxidation (tetradecanoate) (FAO1)
   ATP + 7 CoA + 6 FAD + 6 H2O + 6 NAD+ + Tetradecanoate (n-C14:0) -> 7 Acetyl-CoA + AMP + 6 FADH2 + 6 H+ + 6 NADH + Diphosphate  (cytosol)
   Genes: WP_071472234.1 and WP_071472235.1 and WP_071474057.1 and WP_083398989.1

4. PLIPA1E160, EC 3.1.1.32
   H2O + Phosphatidylethanolamine (dihexadecanoyl, n-C16:0) -> 2-Acyl-sn-glycero-3-phosphoethanolamine (n-C16:0) + H+ + Hexadecanoate (n-C16:0)  (cytosol)

5. Fatty acid oxidation (n-C16:0) (FAO2)
   ATP + 8 CoA + 7 FAD + 7 H2O + Hexadecanoate (n-C16:0) + 7 NAD+ -> 8 Acetyl-CoA + AMP + 7 FADH2 + 7 H+ + 7 NADH + Diphosphate  (cytosol)
   Genes: WP_071472234.1 and WP_071472235.1 and WP_071474057.1 and WP_083398989.1

6. PLIPA1E180, EC 3.1.1.32
   H2O + Phosphatidylethanolamine (dioctadecanoyl, n-C18:0) -> 2-Acyl-sn-glycero-3-phosphoethanolamine (n-C18:0) + H+ + Octadecanoate (n-C18:0)  (cytosol)

7. Fatty acid oxidation (octadecanoate) (FAO3)
   ATP + 9 CoA + 8 FAD + 8 H2O + 8 NAD+ + Octadecanoate (n-C18:0) -> 9 Acetyl-CoA + AMP + 8 FADH2 + 8 H+ + 8 NADH + Diphosphate  (cytosol)
   Genes: WP_071472234.1 and WP_071472235.1 and WP_071474057.1 and WP_083398989.1

Genes: WP_071473882.1, WP_071472234.1, WP_071472235.1, WP_071474057.1, WP_083398989.1